Organism: Zoysia japonica ssp. nagirizaki
Source: MapMan bin assignment (PLAZA 5.0)

Exocyst complex (35):
Zjn_sc00051.1.g00320.1.sm.mkhc, Zjn_sc00013.1.g07550.1.sm.mkhc, Zjn_sc00040.1.g04020.1.am.mkhc, Zjn_sc00009.1.g02470.1.es.mkhc, Zjn_sc00018.1.g04610.1.sm.mk, Zjn_sc00015.1.g02770.1.sm.mk, Zjn_sc00078.1.g00820.1.am.mk, Zjn_sc00022.1.g01160.1.am.mkhc, Zjn_sc00015.1.g06480.1.sm.mk, Zjn_sc00131.1.g00650.1.am.mk, Zjn_sc00023.1.g06950.1.sm.mkhc, Zjn_sc00045.1.g04010.1.am.mk, Zjn_sc00034.1.g03920.1.sm.mk, Zjn_sc00090.1.g01020.1.sm.mk, Zjn_sc00008.1.g10710.1.am.mkhc, Zjn_sc00097.1.g01010.1.am.mk, Zjn_sc00012.1.g07000.1.am.mk, Zjn_sc00106.1.g01880.1.am.mk, Zjn_sc00006.1.g03450.1.sm.mkhc, Zjn_sc00039.1.g02060.1.am.mk, Zjn_sc00009.1.g10980.1.sm.mkhc, Zjn_sc00048.1.g00020.1.sm.mkhc, Zjn_sc00030.1.g01510.1.sm.mkhc, Zjn_sc00068.1.g02080.1.sm.mk, Zjn_sc00008.1.g01520.1.am.mk,
Zjn_sc00007.1.g04650.1.am.mkhc, Zjn_sc00065.1.g02150.1.sm.mkhc, Zjn_sc00006.1.g05400.1.sm.mk, Zjn_sc00082.1.g00810.1.am.mk, Zjn_sc00017.1.g05090.1.am.mkhc, Zjn_sc00010.1.g03240.1.sm.mkhc, Zjn_sc00005.1.g00900.1.sm.mk, Zjn_sc00028.1.g01640.1.sm.mk, Zjn_sc00205.1.g00290.1.sm.mk, Zjn_sc00025.1.g04850.1.am.mk

Exocytosis regulation (12):
Zjn_sc00036.1.g03910.1.am.mkhc, Zjn_sc00063.1.g01470.1.sm.mkhc, Zjn_sc00007.1.g08080.1.sm.mkhc, Zjn_sc00022.1.g04420.1.sm.mkhc, Zjn_sc00027.1.g05520.1.sm.mkhc, Zjn_sc00068.1.g03800.1.sm.mkhc, Zjn_sc00008.1.g10950.1.am.mkhc, Zjn_sc00040.1.g01720.1.sm.mkhc, Zjn_sc00019.1.g00430.1.sm.mk, Zjn_sc00001.1.g06630.1.sm.mkhc, Zjn_sc00004.1.g08930.1.sm.mkhc, Zjn_sc00019.1.g00420.1.sm.mkhc

Secretory (10):
Zjn_sc00034.1.g05830.1.sm.mkhc, Zjn_sc00012.1.g05200.1.sm.mkhc, Zjn_sc00171.1.g00120.1.sm.mkhc, Zjn_sc00025.1.g03090.1.sm.mkhc, Zjn_sc00006.1.g07260.1.sm.mkhc, Zjn_sc00024.1.g01380.1.sm.mkhc, Zjn_sc00836.1.g00020.1.sm.mkhc, Zjn_sc00139.1.g00100.1.sm.mkhc, Zjn_sc00037.1.g00410.1.sm.mkhc, Zjn_sc00009.1.g05290.1.am.mkhc

MapMan bin: Vesicle trafficking > exocytic trafficking
Identifier: 22.5
Parent bin: Vesicle trafficking
Child terms with annotated genes: Vesicle trafficking > exocytic trafficking > Exocyst complex (35); Vesicle trafficking > exocytic trafficking > exocytosis regulation (12); Vesicle trafficking > exocytic trafficking > secretory vesicle trafficking (10)
